MapMan bin: Protein homeostasis > ubiquitin-proteasome system > ubiquitin-fold protein deconjugation > RUB deconjugation > deneddylase activities
Species: Vaccinium macrocarpon
Database: MapMan bin assignment (PLAZA 5.0)
Identifier: 19.2.3.3.2
Parent bin: Protein homeostasis > ubiquitin-proteasome system > ubiquitin-fold protein deconjugation > RUB deconjugation
Child terms with annotated genes: Protein homeostasis > ubiquitin-proteasome system > ubiquitin-fold protein deconjugation > RUB deconjugation > deneddylase activities > hydrolase (UCH1/2) (1); Protein homeostasis > ubiquitin-proteasome system > ubiquitin-fold protein deconjugation > RUB deconjugation > deneddylase activities > hydrolase (UCH3) (2); Protein homeostasis > ubiquitin-proteasome system > ubiquitin-fold protein deconjugation > RUB deconjugation > deneddylase activities > deneddylase (DEN1) (2)

Protein homeostasis > ubiquitin-proteasome system > ubiquitin-fold protein deconjugation > RUB deconjugation > deneddylase activities > hydrolase (UCH1/2) (1):
vmacro02855

Protein homeostasis > ubiquitin-proteasome system > ubiquitin-fold protein deconjugation > RUB deconjugation > deneddylase activities > hydrolase (UCH3) (2):
vmacro00024 vmacro00025

Protein homeostasis > ubiquitin-proteasome system > ubiquitin-fold protein deconjugation > RUB deconjugation > deneddylase activities > deneddylase (DEN1) (2):
- vmacro14479
- vmacro14781
